A KEGG organism pathway
Organism: Bartonella vinsonii subsp. berkhoffii (Prokaryotes > Bacteria > Alphaproteobacteria > Bartonella)
Genes are placed on KEGG's reference pathway by orthology. The organism may not use every step.

[Genes]
recJ (BVwin_06410): single-stranded-DNA-specific exonuclease [K07462; EC 3.1.-.-]
ssb (BVwin_06590): single-strand binding protein [K03111]
ssb (BVwin_06610): single-strand binding protein [K03111]
ssb (BVwin_08890): single-strand binding protein [K03111]
ssb (BVwin_10880): single-strand binding protein [K03111]
recF (BVwin_01080): recombination protein F [K03629]
recO (BVwin_04490): DNA repair protein RecO (recombination protein O) [K03584]
recR (BVwin_02100): recombination protein RecR [K06187]
recA (BVwin_08980): recombinase [K03553]
polA (BVwin_00060): DNA polymerase I [K02335; EC 2.7.7.7]
ruvA (BVwin_13410): holliday junction DNA helicase RuvA [K03550]
ruvB (BVwin_13400): holliday junction DNA helicase RuvB [K03551; EC 5.6.2.4]
BVwin_10800: phage related protein [K01159; EC 3.1.21.10]
ruvC (BVwin_13420): Holliday junction resolvase ruvC [K01159; EC 3.1.21.10]
recG (BVwin_08680): ATP-dependent DNA helicase RecG [K03655; EC 5.6.2.4]
dnaE (BVwin_08670): DNA polymerase III subunit alpha [K02337; EC 2.7.7.7]
dnaN (BVwin_01070): DNA polymerase III subunit beta [K02338; EC 2.7.7.7]
dnaX (BVwin_02120): DNA polymerase III subunit gamma/tau [K02343; EC 2.7.7.7]
holA (BVwin_14720): DNA polymerase III subunit delta [K02340; EC 2.7.7.7]
dnaC (BVwin_07540): DNA polymerase III subunit delta prime [K02341; EC 2.7.7.7]
dnaQ (BVwin_00050): DNA polymerase III subunit epsilon [K02342; EC 2.7.7.7]
holC (BVwin_04830): DNA polymerase III subunit chi [K02339; EC 2.7.7.7]
priA (BVwin_13910): primosome assembly protein PriA [K04066; EC 5.6.2.4]

Name of this pathway: Homologous recombination - Bartonella vinsonii subsp. berkhoffii
KEGG pathway bvn03440
Class: Genetic Information Processing > Replication and repair
